Pyridoxal 5'-phosphate salvage in Ancylostoma duodenale

Class: Cofactor metabolism. Proteins placed by automatic annotation (unreviewed entries).

Sub-pathway: pyridoxal 5'-phosphate from pyridoxine 5'-phosphate
Step 1 of 1: pyridoxal 5'-phosphate synthase (EC 1.4.3.5). Genes: ANCDUO_10867 (A0A0C2D9K9), ANCDUO_23090 (A0A0C2FJG3)
  pyridoxine 5'-phosphate + O2 = pyridoxal 5'-phosphate + H2O2 [RHEA:15149]
  pyridoxamine 5'-phosphate + O2 + H2O = pyridoxal 5'-phosphate + H2O2 + NH4(+) [RHEA:15817]
